Syncrip
Organism: Mus musculus (translated from human by orthology)
Identifier: Q7TMK9
Protein name: Heterogeneous nuclear ribonucleoprotein Q

Regulation collected from pathway and interaction resources:
- Atm (Serine-protein kinase ATM) acts on Syncrip [SPIKE; PMID 17525332]
- Fgfr1 (Fibroblast growth factor receptor 1) inhibits Syncrip [PhosphoPoint, PhosphoSite, SIGNOR, iPTMnet, phosphoELM; PMID 12601080]
- Insr (Insulin receptor) acts on Syncrip [HPRD, PhosphoPoint; PMID 11994298]
- Myc (Myc proto-oncogene protein) activates Syncrip [SPIKE; PMID 17093053]
- Ar (Androgen receptor) regulates transcription of Syncrip [HTRIdb; PMID 20610535]
- Phosphorylation at Tyr373 by Fgfr1 [KEA, PhosphoSite, SIGNOR, phosphoELM; PMID 12601080]
- Binding partners, no direction known: Eprs1 [HINT, HPRD, IntAct; PMID 21220307, 22386318, 15479637]; Habp4 [Lit-BM-17, SPIKE; PMID 19523114]; Hnrnpd [HINT, HPRD, Lit-BM-17, SPIKE; PMID 12674497, 35271311, 11051545, 26496610, 17145710]; Hnrnpu [HINT, Lit-BM-17; PMID 26496610, 22365833]; Prmt1 [HINT, HuRI, IntAct, Lit-BM-17; PMID 12183049, 16879614, 23455924, 32296183]; Prmt8 [HINT, HuRI, IntAct, Lit-BM-17, SPIKE; PMID 33961781, 19060904, 23455924, 29892012, 26186194]; Smn1 [HPRD, SPIKE; PMID 11773003, 16189514]; Syt4 [HPRD, SPIKE; PMID 10734137, 16189514]